# Actinobacillus equuli subsp. haemolyticus 3874

Carbohydrate-active enzymes of this genome, by CAZy family (locus or protein name [GenBank protein]).
Taxonomy ID: 202948
Lineage: cellular organisms; Bacteria; Pseudomonadati; Pseudomonadota; Gammaproteobacteria; Pasteurellales; Pasteurellaceae; Actinobacillus; Actinobacillus equuli
Glycoside Hydrolases (GH) in 21 proteins; GlycosylTransferases (GT) in 45 proteins; Carbohydrate Esterases (CE) in 3 proteins; Carbohydrate-Binding Modules (CBM) in 8 proteins

GH1 (1): NYR73_08250 [WGE58690.1]
GH2 (1): NYR73_01575 [WGE59472.1]
GH3 (1): NYR73_05820 (NagZ) [WGE58258.1]
GH19 (4): NYR73_01560 (fragment) [WGE59470.1]; NYR73_01535 [WGE59465.1]; NYR73_04645 (fragment) [WGE60001.1]; NYR73_04610 (fragment) [WGE59994.1]
GH20 (1): NYR73_05745 [WGE58246.1]
GH23 (2): NYR73_10845 (MltF) [WGE59130.1]; NYR73_10115 (MltC) [WGE59012.1]
GH32 (1): NYR73_07160 [WGE58499.1]
GH36 (1): NYR73_05610 [WGE58221.1]
GH43+CBM91 (1): NYR73_08120 [WGE58669.1]
GH77 (1): NYR73_00530 (MalQ) [WGE59289.1]
GH102 (1): NYR73_04490 (MltA) [WGE59973.1]
GH103 (1): NYR73_03610 [WGE59827.1]
GHnc (2): NYR73_04525 [WGE59978.1]; NYR73_08325 (MltG) [WGE58702.1]
GT2 (9): NYR73_01145 [WGE59399.1]; NYR73_06380 [WGE58357.1]; NYR73_10485 [WGE59076.1]; NYR73_10475 [WGE59074.1]; NYR73_10460 [WGE59071.1]; NYR73_02430 [WGE59623.1]; NYR73_01150 [WGE59400.1]; NYR73_10000 [WGE58990.1]; NYR73_08355 [WGE58707.1]
GT4 (2): NYR73_10005 [WGE58991.1]; NYR73_00140 [WGE59225.1]
GT5 (1): NYR73_02210 (GlgA) [WGE59585.1]
GT8 (4): NYR73_04825 [WGE60036.1]; NYR73_08150 [WGE58674.1]; NYR73_09065 [WGE58830.1]; NYR73_03800 [WGE59859.1]
GT9 (5): NYR73_01825 [WGE60152.1]; NYR73_05975 [WGE58287.1]; NYR73_02440 [WGE59625.1]; NYR73_10295 (WaaF) [WGE59043.1]; NYR73_10300 (RfaC) [WGE59044.1]
GT19 (1): NYR73_00035 (LpxB) [WGE59205.1]
GT25 (3): NYR73_01135 [WGE59397.1]; NYR73_06620 [WGE58403.1]; NYR73_01820 [WGE59515.1]
GT26 (1): NYR73_09810 (RffM) [WGE58967.1]
GT28 (1): NYR73_07030 (MurG) [WGE58476.1]
GT30 (1): NYR73_05925 (WaaA) [WGE58278.1]
GT32 (1): NYR73_07900 [WGE58628.1]
GT35 (2): NYR73_02215 [WGE59586.1]; NYR73_00570 (GlgP) [WGE59297.1]
GT41 (1): NYR73_09015 [WGE58821.1]
GT51 (3): NYR73_06050 [WGE58300.1]; NYR73_02935 (MtgA) [WGE60158.1]; NYR73_08285 (MrcB) [WGE58697.1]
GT52 (1): NYR73_01130 [WGE59396.1]
GT56 (1): NYR73_09800 [WGE58965.1]
GT80 (1): NYR73_08710 [WGE58772.1]
GT111 (1): NYR73_10490 [WGE59077.1]
GT119 (2): NYR73_07035 (FtsW) [WGE58477.1]; NYR73_09265 (RodA) [WGE58863.1]
GT120 (1): NYR73_09805 (WzyE) [WGE58966.1]
GT121 (1): NYR73_05920 [WGE58277.1]
GT122 (1): NYR73_00145 [WGE59226.1]
GT129 (1): NYR73_01140 [WGE59398.1]
CE4+GH153 (1): NYR73_07605 (PgaB) [WGE58574.1]
CE9 (1): NYR73_09745 (NagA) [WGE58955.1]
CE11 (1): NYR73_07000 (LpxC) [WGE58470.1]
CBM13 (1): NYR73_07485 [WGE58551.1]
CBM48+GH13 (2): NYR73_02200 (GlgX) [WGE59583.1]; NYR73_02195 (GlgB) [WGE59582.1]
CBM50 (4): NYR73_05950 [WGE58282.1]; NYR73_07565 [WGE58567.1]; NYR73_07555 [WGE58565.1]; NYR73_10425 (LysM) [WGE59064.1]